Organism: Ostreococcus lucimarinus

Inferred computationally, by protein orthology, from the curated rice pathway; names of forms and residue numbers follow that pathway's proteins.

Steps, following the curated links (steps without a link are placed after those that make their inputs):

Reaction 1: Methylthioadenosine nucleosidase
Equation: 5'-methylthioadenosine + H2O -> 5-methylthioribose + Ade
Compartment: cytosol
Catalysed by: OSTLU_26221, methylthioadenosine nucleosidase activity (EC 3.2.2.16)
Where:
  5'-methylthioadenosine = 5'-S-methyl-5'-thioadenosine
  5-methylthioribose = S-methyl-5-thio-D-ribose
  Ade = adenine
Followed by: step 2

Reaction 2: 5-methylthioribose kinase
Equation: ATP + 5-methylthioribose -> ADP + 5-methylthioribose-1-phosphate
Compartment: cytosol
Catalysed by: OSTLU_3520, S-methyl-5-thioribose kinase activity (EC 2.7.1.100)
Where:
  5-methylthioribose-1-phosphate = S-methyl-5-thio-alpha-D-ribose 1-phosphate
Followed by: step 3

Reaction 3: 5-methylthioribose-1-phosphate isomerase
Equation: 5-methylthioribose-1-phosphate -> 5-methylthioribulose-1-phosphate
Compartment: cytosol
Catalysed by: OSTLU_35743, S-methyl-5-thioribose-1-phosphate isomerase activity (EC 5.3.1.23)
Where:
  5-methylthioribulose-1-phosphate = S-methyl-5-thio-D-ribulose 1-phosphate

Reaction 4: Methionine adenosyltransferase
Equation: L-Met + ATP + H2O -> AdoMet + Pi + PPi
Compartment: cytosol
Catalysed by: Homologues of S-adenosylmethionine synthetase (LOC_OS05G04510.1), methionine adenosyltransferase activity (EC 2.5.1.6)
Where:
  L-Met = L-methionine zwitterion
  AdoMet = S-adenosyl-L-methionine zwitterion
  Homologues of S-adenosylmethionine synthetase (LOC_OS05G04510.1) = any of OSTLU_27381, OSTLU_47517

Members (5): OSTLU_26221, OSTLU_27381, OSTLU_3520, OSTLU_35743, OSTLU_47517

Name of the pathway: Methionine salvage pathway
Plant Reactome R-OLU-1119624; GO: L-methionine salvage (GO:0071267)

Parent pathway: Amino acid metabolism